# Peroxisome - Halococcus dombrowskii
KEGG pathway hdo04146
Organism: Halococcus dombrowskii (Prokaryotes > Archaea > Methanobacteriota > Halococcus)
Projected from a reference pathway through KEGG orthologs, so not all of it need apply to this organism.
Class: Cellular Processes > Transport and catabolism

Peroxisomes are essential organelles that play a key role in redox signalling and lipid homeostasis. They contribute to many crucial metabolic processes such as fatty acid oxidation, biosynthesis of ether lipids and free radical detoxification. The biogenesis of peroxisomes starts with the early peroxins PEX3, PEX16 and PEX19 and proceeds via several steps. The import of membrane proteins into peroxisomes needs PEX19 for recognition, targeting and insertion via docking at PEX3. Matrix proteins in the cytosol are recognized by peroxisomal targeting signals (PTS) and transported to the docking complex at the peroxisomal membrane. Peroxisomes' deficiencies lead to severe and often fatal inherited peroxisomal disorders (PD). PDs are usually classified in two groups. The first group is disorders of peroxisome biogenesis which include Zellweger syndrome, and the second group is single peroxisomal enzyme deficiencies.

Genes
MUK72_08845: CoA transferase [K01796; EC 5.1.99.4]
MUK72_17215: CoA transferase [K01796; EC 5.1.99.4]
MUK72_03370: long-chain fatty acid--CoA ligase [K01897; EC 6.2.1.3]
MUK72_07150: AMP-binding protein [K01897; EC 6.2.1.3]
MUK72_10030: AMP-binding protein [K01897; EC 6.2.1.3]
MUK72_10045: acyl--CoA ligase [K01897; EC 6.2.1.3]
MUK72_10395: long-chain fatty acid--CoA ligase [K01897; EC 6.2.1.3]
MUK72_10500: long-chain fatty acid--CoA ligase [K01897; EC 6.2.1.3]
MUK72_11825: acyl--CoA ligase [K01897; EC 6.2.1.3]
mvk (MUK72_12115): mevalonate kinase [K00869; EC 2.7.1.36]
MUK72_13800: alanine--glyoxylate aminotransferase family protein [K00830; EC 2.6.1.44, 2.6.1.45, 2.6.1.51]
icd (MUK72_12710): isocitrate dehydrogenase (NADP(+)) [K00031; EC 1.1.1.42]
sod (MUK72_10540): superoxide dismutase [K04564; EC 1.15.1.1]
